MapMan bin: Protein homeostasis > protein quality control > mitochondrial Hsp70 chaperone system
Species: Schrenkiella parvula
Database: MapMan bin assignment (PLAZA 5.0)
Identifier: 19.1.3
Parent bin: Protein homeostasis > protein quality control
Child terms with annotated genes: Protein homeostasis > protein quality control > mitochondrial Hsp70 chaperone system > chaperone (mtHsc70) (2); Protein homeostasis > protein quality control > mitochondrial Hsp70 chaperone system > co-chaperone (Hsp40) (2); Protein homeostasis > protein quality control > mitochondrial Hsp70 chaperone system > nucleotide exchange factor (MGE) (2)

Protein homeostasis > protein quality control > mitochondrial Hsp70 chaperone system > chaperone (mtHsc70) (2):
Sp6g33780, Sp7g35550

Protein homeostasis > protein quality control > mitochondrial Hsp70 chaperone system > co-chaperone (Hsp40) (2):
Sp1g24410, Sp2g18480

Protein homeostasis > protein quality control > mitochondrial Hsp70 chaperone system > nucleotide exchange factor (MGE) (2):
- Sp6g17130
- Sp7g24760
